Organism: Eragrostis curvula
Source: MapMan bin assignment (PLAZA 5.0)

Transferase (2):
EJB05_56728, EJB05_10714

Alpha-1,2 glucosyltransferase (1):
EJB05_38852

Flippase (3):
EJB05_12528, EJB05_49263, EJB05_56245

ALG13-ALG14 transferase heterodimer (3):
EJB05_12040, EJB05_19594, EJB05_21736

Beta-1,4-mannosyl-transferase (1):
EJB05_07821

Alpha-1,3/1,6-mannosyltransferase (2):
EJB05_50542, EJB05_39521

Alpha-1,2-mannosyltransferase (1):
EJB05_00735

Alpha-1,6 mannosyltransferase (1):
EJB05_38505

Alpha-1,3-mannosyltransferase (1):
EJB05_31254

Alpha-1,2-mannosyltransferase (1):
EJB05_32544

Alpha-1,3-glucosyltransferase (1):
EJB05_06787

MapMan bin: Protein modification > glycosylation > N-linked glycosylation > dolichol-phosphate-linked oligosaccharide precursor assembly
Identifier: 18.1.1.4
Parent bin: Protein modification > glycosylation > N-linked glycosylation
Child terms with annotated genes: Protein modification > glycosylation > N-linked glycosylation > dolichol-phosphate-linked oligosaccharide precursor assembly > UDP-N-acetylglucosamine-phosphate transferase (ALG7) (2); Protein modification > glycosylation > N-linked glycosylation > dolichol-phosphate-linked oligosaccharide precursor assembly > alpha-1,2 glucosyltransferase (ALG10) (1); Protein modification > glycosylation > N-linked glycosylation > dolichol-phosphate-linked oligosaccharide precursor assembly > flippase (RFT1) (3); Protein modification > glycosylation > N-linked glycosylation > dolichol-phosphate-linked oligosaccharide precursor assembly > ALG13-ALG14 UDP-N-acetylglucosamine transferase heterodimer (3); Protein modification > glycosylation > N-linked glycosylation > dolichol-phosphate-linked oligosaccharide precursor assembly > beta-1,4-mannosyl-transferase (ALG1) (1); Protein modification > glycosylation > N-linked glycosylation > dolichol-phosphate-linked oligosaccharide precursor assembly > alpha-1,3/1,6-mannosyltransferase (ALG2) (2); Protein modification > glycosylation > N-linked glycosylation > dolichol-phosphate-linked oligosaccharide precursor assembly > alpha-1,2-mannosyltransferase (ALG11) (1); Protein modification > glycosylation > N-linked glycosylation > dolichol-phosphate-linked oligosaccharide precursor assembly > alpha-1,6 mannosyltransferase (ALG12) (1); Protein modification > glycosylation > N-linked glycosylation > dolichol-phosphate-linked oligosaccharide precursor assembly > alpha-1,3-mannosyltransferase (ALG3) (1); Protein modification > glycosylation > N-linked glycosylation > dolichol-phosphate-linked oligosaccharide precursor assembly > alpha-1,2-mannosyltransferase (ALG9) (1); Protein modification > glycosylation > N-linked glycosylation > dolichol-phosphate-linked oligosaccharide precursor assembly > alpha-1,3-glucosyltransferase (ALG6) (1)
